A KEGG organism pathway
Organism: Erwinia sp. E602 (Prokaryotes > Bacteria > Enterobacteria > Erwinia)
Projected from a reference pathway through KEGG orthologs, so not all of it need apply to this organism.

[Genes]
* rpoB (GKQ23_22170): (GenBank) DNA-directed RNA polymerase subunit beta [K03043; EC 2.7.7.6]
* rpoC (GKQ23_22165): (GenBank) DNA-directed RNA polymerase subunit beta' [K03046; EC 2.7.7.6]
* rpoA (GKQ23_03210): (GenBank) DNA-directed RNA polymerase subunit alpha [K03040; EC 2.7.7.6]
* rpoZ (GKQ23_23190): (GenBank) DNA-directed RNA polymerase subunit omega [K03060; EC 2.7.7.6]

Name of this pathway: RNA polymerase - Erwinia sp. E602
KEGG pathway erwe03020
Class: Genetic Information Processing > Transcription
